EMBL GEMs Vibrio proteolyticus NBRC 13287: Murein Recycling
Organism: Vibrio proteolyticus NBRC 13287
33 reactions and 29 genes.
The model file names no subsystems; reactions are grouped by the subsystem or pathway that their identifiers have in BiGG, VMH, KEGG or MetaCyc, so a group may be only a fragment of its pathway.

reaction | equation | compartment | EC | gene rule | PMID
L-alanyl-gamma-glutamate epimerase | L-alanine-D-glutamate ⇌ L-alanine-L-glutamate | cytosol | 5.1.1.20 | WP_040902840.1 | -
L-alanyl-gamma-L-glutamate peptidase | L-alanine-L-glutamate + H2O → L-Alanine + L-Glutamate | cytosol | 3.4.13.18 | WP_021705863.1 | -
Murein D,D-endopeptidase (murein3px4p) (periplasm) | H2O + Two disacharide linked murein units, tripeptide crosslinked tetrapeptide (A2pm->D-ala) (middle of chain) → Two linked disacharide tetrapeptide and tripeptide murein units (uncrosslinked, middle of chain) | periplasm | - | WP_021705697.1 or WP_021706569.1 | -
Murein lytic transglycosylase (murein4p3p) (periplasm) | Two linked disacharide tetrapeptide and tripeptide murein units (uncrosslinked, middle of chain) → N-Acetyl-D-glucosamine(anhydrous)N-Acetylmuramyl-tripeptide + N-Acetyl-D-glucosamine(anhydrous)N-Acetylmuramyl-tetrapeptide | periplasm | - | WP_021703964.1 or WP_021704408.1 or WP_021705609.1 or WP_021705823.1 or WP_021706594.1 or WP_021706645.1 | -
N-Acetyl-D-glucosamine(anhydrous)N-Acetylmuramyl-tripeptide amidase (periplasm) | N-Acetyl-D-glucosamine(anhydrous)N-Acetylmuramyl-tripeptide + H2O → L-alanine-D-glutamate-meso-2,6-diaminoheptanedioate + N-Acetyl-D-glucosamine(anhydrous)N-Acetylmuramic acid | periplasm | - | WP_021707385.1 | -
Tripeptide (LalaDgluMdap) transport via ABC system (periplasm) | ATP [cytosol] + H2O [cytosol] + L-alanine-D-glutamate-meso-2,6-diaminoheptanedioate [periplasm] → L-alanine-D-glutamate-meso-2,6-diaminoheptanedioate [cytosol] + ADP [cytosol] + H+ [cytosol] + Phosphate [cytosol] | several | - | WP_021704170.1 and WP_021704171.1 and WP_021704172.1 and WP_021704173.1 and WP_021704174.1 | -
UDP-N-acetylmuramate:L-alanyl-gamma-D-glutamyl-meso-diaminopimelate ligase | L-alanine-D-glutamate-meso-2,6-diaminoheptanedioate + ATP + UDP-N-acetylmuramate → ADP + H+ + Phosphate + UDP-N-acetylmuramoyl-L-alanyl-D-gamma-glutamyl-meso-2,6-diaminopimelate | cytosol | - | WP_021704435.1 | -
GlcNAc-anhMurNAc transport in via proton symport (periplasm) | N-Acetyl-D-glucosamine(anhydrous)N-Acetylmuramic acid [periplasm] + H+ [periplasm] → N-Acetyl-D-glucosamine(anhydrous)N-Acetylmuramic acid [cytosol] + H+ [cytosol] | several | - | WP_021705885.1 | -
N-Acetyl-D-glucosamine(anhydrous)N-Acetylmuramyl beta -1,4-N-acetylglucosaminidase | N-Acetyl-D-glucosamine(anhydrous)N-Acetylmuramic acid + H2O → N-Acetyl-D-glucosamine + 1,6-anhydrous-N-Acetylmuramate | cytosol | - | WP_021705617.1 | -
N-acetylglucosamine kinase | N-Acetyl-D-glucosamine + ATP → N-Acetyl-D-glucosamine 6-phosphate + ADP + H+ | cytosol | 2.7.1.59 | WP_021703311.1 | -
1,6-anhydrous-N-Acetylmuramate kinase | 1,6-anhydrous-N-Acetylmuramate + ATP + H2O → N-acetylmuramate 6-phosphate + ADP + H+ | cytosol | - | WP_021705621.1 | -
GlcNAc-anhMurNAc tripeptide transport in via proton symport (periplasm) | N-Acetyl-D-glucosamine(anhydrous)N-Acetylmuramyl-tripeptide [periplasm] + H+ [periplasm] → N-Acetyl-D-glucosamine(anhydrous)N-Acetylmuramyl-tripeptide [cytosol] + H+ [cytosol] | several | - | WP_021705885.1 | -
N-Acetyl-D-glucosamine(anhydrous)N-Acetylmuramyl-tripeptide amidase | N-Acetyl-D-glucosamine(anhydrous)N-Acetylmuramyl-tripeptide + H2O → L-alanine-D-glutamate-meso-2,6-diaminoheptanedioate + N-Acetyl-D-glucosamine(anhydrous)N-Acetylmuramic acid | cytosol | - | WP_021705752.1 | -
N-Acetyl-D-glucosamine(anhydrous)N-Acetylmuramyl-tripeptide beta -1,4-N-acetylglucosaminidase | N-Acetyl-D-glucosamine(anhydrous)N-Acetylmuramyl-tripeptide + H2O → N-Acetyl-D-glucosamine + 1,6-anhydrous-N-Acetylmuramyl-tripeptide | cytosol | - | WP_021705617.1 | -
Anhydrous-N-Acetylmuramyl-tripeptide amidase | 1,6-anhydrous-N-Acetylmuramyl-tripeptide + H2O → L-alanine-D-glutamate-meso-2,6-diaminoheptanedioate + 1,6-anhydrous-N-Acetylmuramate | cytosol | - | WP_021705752.1 | -
N-Acetyl-D-glucosamine(anhydrous)N-Acetylmuramyl-tetrapeptide amidase (periplasm) | N-Acetyl-D-glucosamine(anhydrous)N-Acetylmuramyl-tetrapeptide + H2O → L-alanine-D-glutamate-meso-2,6-diaminoheptanedioate-D-alanine + N-Acetyl-D-glucosamine(anhydrous)N-Acetylmuramic acid | periplasm | - | WP_021707385.1 | -
Tetrapeptide (LalaDgluMdapDala) transport via ABC system (periplasm) | ATP [cytosol] + H2O [cytosol] + L-alanine-D-glutamate-meso-2,6-diaminoheptanedioate-D-alanine [periplasm] → L-alanine-D-glutamate-meso-2,6-diaminoheptanedioate-D-alanine [cytosol] + ADP [cytosol] + H+ [cytosol] + Phosphate [cytosol] | several | - | WP_021704170.1 and WP_021704171.1 and WP_021704172.1 and WP_021704173.1 and WP_021704174.1 | -
Tetrapeptide L,D-carboxypeptidase | L-alanine-D-glutamate-meso-2,6-diaminoheptanedioate-D-alanine + H2O → L-alanine-D-glutamate-meso-2,6-diaminoheptanedioate + D-Alanine | cytosol | - | WP_021705012.1 | -
UDP-N-acetylmuramate:L-alanyl-gamma-D-glutamyl-meso-diaminopimelate-D-alanine ligase | L-alanine-D-glutamate-meso-2,6-diaminoheptanedioate-D-alanine + ATP + UDP-N-acetylmuramate → ADP + H+ + Phosphate + UDP-N-acetylmuramoyl-L-alanyl-D-gamma-glutamyl-meso-2,6-diaminopimelate-D-alanine | cytosol | - | WP_021704435.1 | -
UDP-N-acetylmuramoyl-L-alanyl-D-gamma-glutamyl-meso-2,6-diaminopimelate-D-alanine L,D-carboxypeptidase | H2O + UDP-N-acetylmuramoyl-L-alanyl-D-gamma-glutamyl-meso-2,6-diaminopimelate-D-alanine → D-Alanine + UDP-N-acetylmuramoyl-L-alanyl-D-gamma-glutamyl-meso-2,6-diaminopimelate | cytosol | - | WP_021705012.1 | -
GlcNAc-anhMurNAc tetrapeptide transport in via proton symport (periplasm) | N-Acetyl-D-glucosamine(anhydrous)N-Acetylmuramyl-tetrapeptide [periplasm] + H+ [periplasm] → N-Acetyl-D-glucosamine(anhydrous)N-Acetylmuramyl-tetrapeptide [cytosol] + H+ [cytosol] | several | - | WP_021705885.1 | -
N-Acetyl-D-glucosamine(anhydrous)N-Acetylmuramyl-tetrapeptide amidase | N-Acetyl-D-glucosamine(anhydrous)N-Acetylmuramyl-tetrapeptide + H2O → L-alanine-D-glutamate-meso-2,6-diaminoheptanedioate-D-alanine + N-Acetyl-D-glucosamine(anhydrous)N-Acetylmuramic acid | cytosol | - | WP_021705752.1 | -
N-Acetyl-D-glucosamine(anhydrous)N-Acetylmuramyl-tetrapeptide L,D-carboxypeptidase | N-Acetyl-D-glucosamine(anhydrous)N-Acetylmuramyl-tetrapeptide + H2O → D-Alanine + N-Acetyl-D-glucosamine(anhydrous)N-Acetylmuramyl-tripeptide | cytosol | - | WP_021705012.1 | -
N-Acetyl-D-glucosamine(anhydrous)N-Acetylmuramyl-tetrapeptide beta -1,4-N-acetylglucosaminidase | N-Acetyl-D-glucosamine(anhydrous)N-Acetylmuramyl-tetrapeptide + H2O → N-Acetyl-D-glucosamine + 1,6-anhydrous-N-Acetylmuramyl-tetrapeptide | cytosol | - | WP_021705617.1 | -
Anhydrous-N-Acetylmuramyl-tetrapeptide amidase | 1,6-anhydrous-N-Acetylmuramyl-tetrapeptide + H2O → L-alanine-D-glutamate-meso-2,6-diaminoheptanedioate-D-alanine + 1,6-anhydrous-N-Acetylmuramate | cytosol | - | WP_021705752.1 | -
Anhydrous-N-Acetylmuramyl-tetrapeptide L,D-carboxypeptidase | 1,6-anhydrous-N-Acetylmuramyl-tetrapeptide + H2O → D-Alanine + 1,6-anhydrous-N-Acetylmuramyl-tripeptide | cytosol | - | WP_021705012.1 | -
Murein D,D-endopeptidase (murein5px4p) (periplasm) | H2O + Two disacharide linked murein units, pentapeptide crosslinked tetrapeptide (A2pm->D-ala) (middle of chain) → Two linked disacharide pentapeptide and tetrapeptide murein units (uncrosslinked, middle of chain) | periplasm | - | WP_021705697.1 or WP_021706569.1 | -
Murein D,D-endopeptidase (murein4px4px4p) (periplasm) | H2O + Three disacharide linked murein units (tetrapeptide crosslinked tetrapeptide (A2pm->D-ala) & tetrapeptide corsslinked tetrapeptide (A2pm->D-ala)) (middle of chain) → Three disacharide linked murein units (tetrapeptide crosslinked tetrapeptide (A2pm->D-ala), one uncrosslinked tetrapaptide) (middle of chain) | periplasm | - | WP_021705697.1 or WP_021706569.1 | -
Murein lytic transglycosylase (murein4px4p4p) (periplasm) | Three disacharide linked murein units (tetrapeptide crosslinked tetrapeptide (A2pm->D-ala), one uncrosslinked tetrapaptide) (middle of chain) → N-Acetyl-D-glucosamine(anhydrous)N-Acetylmuramyl-tetrapeptide + Two disacharide linked murein units, tetrapeptide corsslinked tetrapeptide (A2pm->D-ala) (middle of chain) | periplasm | - | WP_021703964.1 or WP_021704408.1 or WP_021705609.1 or WP_021705823.1 or WP_021706594.1 or WP_021706645.1 | -
Murein D,D-endopeptidase (murein4px4p) (periplasm) | H2O + Two disacharide linked murein units, tetrapeptide corsslinked tetrapeptide (A2pm->D-ala) (middle of chain) → Two linked disacharide tetrapeptide murein units (uncrosslinked, middle of chain) | periplasm | - | WP_021705697.1 or WP_021706569.1 | -
Murein lytic transglycosylase (murein4p4p) (periplasm) | Two linked disacharide tetrapeptide murein units (uncrosslinked, middle of chain) → 2 N-Acetyl-D-glucosamine(anhydrous)N-Acetylmuramyl-tetrapeptide | periplasm | - | WP_021703964.1 or WP_021704408.1 or WP_021705609.1 or WP_021705823.1 or WP_021706594.1 or WP_021706645.1 | -
Murein L,D-endopeptidase (murein5px3p) (periplasm) | H2O + Two disacharide linked murein units, pentapeptide corsslinked tripeptide (A2pm->A2pm) (middle of chain) → Two linked disacharide pentapeptide and tripeptide murein units (uncrosslinked, middle of chain) | periplasm | - | WP_021703949.1 or WP_021704380.1 or WP_021705771.1 or WP_021706257.1 or WP_021707375.1 or WP_081693184.1 | -
Murein lytic transglycosylase (murein3p3p) (periplasm) | Two linked disacharide tripeptide murein units (uncrosslinked, middle of chain) → 2 N-Acetyl-D-glucosamine(anhydrous)N-Acetylmuramyl-tripeptide | periplasm | - | WP_021703964.1 or WP_021704408.1 or WP_021705609.1 or WP_021705823.1 or WP_021706594.1 or WP_021706645.1 | -

Genes: WP_021704170.1, WP_021704171.1, WP_021704172.1, WP_021704173.1, WP_021704174.1, WP_021705012.1, WP_021703311.1, WP_021705752.1, WP_021707385.1, WP_021705617.1, WP_021705885.1, WP_040902840.1, WP_021705621.1, WP_021705863.1, WP_021705697.1, WP_021706569.1, WP_021703949.1, WP_021704380.1, WP_021705771.1, WP_021706257.1, WP_021707375.1, WP_081693184.1, WP_021703964.1, WP_021704408.1, WP_021705609.1, WP_021705823.1, WP_021706594.1, WP_021706645.1, WP_021704435.1